Pyridoxal phosphate biosynthesis in Weissella koreensis KACC 15510

Genome GCF_000219805.1 (Bacilli); 1 of 8 orthologous groups present.

- PdxB, 4-phosphoerythronate dehydrogenase (COG1052; EC 1.1.1.290): WKK_RS02830 (WP_006846001.1, 332 aa), WKK_RS02835 (WP_006846002.1, 332 aa)
  4-phospho-D-erythronate + NAD(+) = (R)-3-hydroxy-2-oxo-4-phosphooxybutanoate + NADH + H(+)
Not found in this genome: dxs (COG1154), pdxA (COG1995), pdxJ (COG0854), pdxK (COG2240), pdxH (COG0259), SNZ1 (COG0214), SNZ2 (COG0311)
